Pathway: Peptidoglycan biosynthesis - Candidatus Endolissoclinum faulkneri L2
KEGG pathway thal00550
Organism: Candidatus Endolissoclinum faulkneri L2 (Prokaryotes > Bacteria > Alphaproteobacteria > Endolissoclinum)
The steps and any description are KEGG's general ones. This genome's genes are matched to them by orthology.
Class: Metabolism > Glycan biosynthesis and metabolism

[Reactions]
* UDP-N-acetyl-alpha-D-glucosamine => UDP-N-acetyl-3-(1-carboxyvinyl)-D-glucosamine. Phosphoenolpyruvate + UDP-N-acetyl-alpha-D-glucosamine <=> UDP-N-acetyl-3-(1-carboxyvinyl)-D-glucosamine + Orthophosphate (R00660, EC 2.5.1.7). Catalysed by UDP-N-acetylglucosamine 1-carboxyvinyltransferase: murA (A1OE_309).
* UDP-N-acetyl-3-(1-carboxyvinyl)-D-glucosamine => UDP-N-acetylmuramate. UDP-N-acetylmuramate + NAD+ <=> UDP-N-acetyl-3-(1-carboxyvinyl)-D-glucosamine + NADH + H+ (R03191, EC 1.3.1.98). Catalysed by UDP-N-acetylmuramate dehydrogenase: murB (A1OE_1200).
* UDP-N-acetylmuramate => UDP-N-acetylmuramoyl-L-alanine. ATP + UDP-N-acetylmuramate + L-Alanine <=> ADP + Orthophosphate + UDP-N-acetylmuramoyl-L-alanine (R03193, EC 6.3.2.8). Catalysed by UDP-N-acetylmuramate--alanine ligase: murC (A1OE_1199).
* UDP-N-acetylmuramoyl-L-alanine => UDP-N-acetylmuramoyl-L-alanyl-D-glutamate. ATP + UDP-N-acetylmuramoyl-L-alanine + D-Glutamate <=> ADP + Orthophosphate + UDP-N-acetylmuramoyl-L-alanyl-D-glutamate (R02783, EC 6.3.2.9). Catalysed by UDP-N-acetylmuramoylalanine--D-glutamate ligase: murD (A1OE_1196).
* UDP-N-acetylmuramoyl-L-alanyl-gamma-D-glutamyl-L-lysine + D-Alanyl-D-alanine => UDPMurNAc(oyl-L-Ala-D-gamma-Glu-L-Lys-D-Ala-D-Ala). ATP + UDP-N-acetylmuramoyl-L-alanyl-gamma-D-glutamyl-L-lysine + D-Alanyl-D-alanine <=> ADP + Orthophosphate + UDPMurNAc(oyl-L-Ala-D-gamma-Glu-L-Lys-D-Ala-D-Ala) (R04573, EC 6.3.2.10). Catalysed by UDP-N-acetylmuramoyl-tripeptide--D-alanyl-D-alanine ligase: murF (A1OE_1194).
* UDPMurNAc(oyl-L-Ala-D-gamma-Glu-L-Lys-D-Ala-D-Ala) + di-trans,poly-cis-Undecaprenyl phosphate => MurAc(oyl-L-Ala-D-gamma-Glu-L-Lys-D-Ala-D-Ala)-diphospho-undecaprenol. UDPMurNAc(oyl-L-Ala-D-gamma-Glu-L-Lys-D-Ala-D-Ala) + di-trans,poly-cis-Undecaprenyl phosphate <=> UMP + MurAc(oyl-L-Ala-D-gamma-Glu-L-Lys-D-Ala-D-Ala)-diphospho-undecaprenol (R05629, EC 2.7.8.13). Catalysed by phospho-N-acetylmuramoyl-pentapeptide-transferase: mraY (A1OE_1195).
* MurAc(oyl-L-Ala-D-gamma-Glu-L-Lys-D-Ala-D-Ala)-diphospho-undecaprenol => Undecaprenyl-diphospho-N-acetylmuramoyl-(N-acetylglucosamine)-L-alanyl-gamma-D-glutamyl-L-lysyl-D-alanyl-D-alanine. MurAc(oyl-L-Ala-D-gamma-Glu-L-Lys-D-Ala-D-Ala)-diphospho-undecaprenol + UDP-N-acetyl-alpha-D-glucosamine <=> Undecaprenyl-diphospho-N-acetylmuramoyl-(N-acetylglucosamine)-L-alanyl-gamma-D-glutamyl-L-lysyl-D-alanyl-D-alanine + UDP (R05662, EC 2.4.1.227). Catalysed by UDP-N-acetylglucosamine--N-acetylmuramyl-(pentapeptide) pyrophosphoryl-undecaprenol N-acetylglucosamine transferase: murG (A1OE_1198).
* UDP-N-acetylmuramoyl-L-alanyl-D-glutamate => UDP-N-acetylmuramoyl-L-alanyl-gamma-D-glutamyl-meso-2,6-diaminopimelate. ATP + UDP-N-acetylmuramoyl-L-alanyl-D-glutamate + meso-2,6-Diaminoheptanedioate <=> ADP + Orthophosphate + UDP-N-acetylmuramoyl-L-alanyl-gamma-D-glutamyl-meso-2,6-diaminopimelate (R02788, EC 6.3.2.13). Catalysed by UDP-N-acetylmuramoyl-L-alanyl-D-glutamate--2,6-diaminopimelate ligase: murE (A1OE_1193).
* UDP-N-acetylmuramoyl-L-alanyl-gamma-D-glutamyl-meso-2,6-diaminopimelate + D-Alanyl-D-alanine => UDP-N-acetylmuramoyl-L-alanyl-D-glutamyl-6-carboxy-L-lysyl-D-alanyl-D-alanine. ATP + UDP-N-acetylmuramoyl-L-alanyl-gamma-D-glutamyl-meso-2,6-diaminopimelate + D-Alanyl-D-alanine <=> ADP + Orthophosphate + UDP-N-acetylmuramoyl-L-alanyl-D-glutamyl-6-carboxy-L-lysyl-D-alanyl-D-alanine (R04617, EC 6.3.2.10). Catalysed by UDP-N-acetylmuramoyl-tripeptide--D-alanyl-D-alanine ligase: murF.
* UDP-N-acetylmuramoyl-L-alanyl-D-glutamyl-6-carboxy-L-lysyl-D-alanyl-D-alanine + di-trans,poly-cis-Undecaprenyl phosphate => Undecaprenyl-diphospho-N-acetylmuramoyl-L-alanyl-D-glutamyl-meso-2,6-diaminopimeloyl-D-alanyl-D-alanine. UDP-N-acetylmuramoyl-L-alanyl-D-glutamyl-6-carboxy-L-lysyl-D-alanyl-D-alanine + di-trans,poly-cis-Undecaprenyl phosphate <=> UMP + Undecaprenyl-diphospho-N-acetylmuramoyl-L-alanyl-D-glutamyl-meso-2,6-diaminopimeloyl-D-alanyl-D-alanine (R05630, EC 2.7.8.13). Catalysed by phospho-N-acetylmuramoyl-pentapeptide-transferase: mraY.
* Undecaprenyl-diphospho-N-acetylmuramoyl-L-alanyl-D-glutamyl-meso-2,6-diaminopimeloyl-D-alanyl-D-alanine => Undecaprenyl-diphospho-N-acetylmuramoyl-(N-acetylglucosamine)-L-alanyl-D-glutamyl-meso-2,6-diaminopimeloyl-D-alanyl-D-alanine. Undecaprenyl-diphospho-N-acetylmuramoyl-L-alanyl-D-glutamyl-meso-2,6-diaminopimeloyl-D-alanyl-D-alanine + UDP-N-acetyl-alpha-D-glucosamine <=> Undecaprenyl-diphospho-N-acetylmuramoyl-(N-acetylglucosamine)-L-alanyl-D-glutamyl-meso-2,6-diaminopimeloyl-D-alanyl-D-alanine + UDP (R05032, EC 2.4.1.227). Catalysed by UDP-N-acetylglucosamine--N-acetylmuramyl-(pentapeptide) pyrophosphoryl-undecaprenol N-acetylglucosamine transferase: murG.
* UDP-N-acetyl-3-(1-carboxyvinyl)-D-glucosamine => UDP-N-acetylmuramate. UDP-N-acetylmuramate + NADP+ <=> UDP-N-acetyl-3-(1-carboxyvinyl)-D-glucosamine + NADPH + H+ (R03192, EC 1.3.1.98). Catalysed by UDP-N-acetylmuramate dehydrogenase: murB.
* D-Alanine <=> D-Alanyl-D-alanine. ATP + 2 D-Alanine <=> ADP + Orthophosphate + D-Alanyl-D-alanine (R01150, EC 6.3.2.4). Catalysed by D-alanine-D-alanine ligase: A1OE_1201.
* trans,trans-Farnesyl diphosphate => di-trans,poly-cis-Undecaprenyl diphosphate. trans,trans-Farnesyl diphosphate + 8 Isopentenyl diphosphate <=> di-trans,poly-cis-Undecaprenyl diphosphate + 8 Diphosphate (R06447, EC 2.5.1.31). Catalysed by undecaprenyl diphosphate synthase: uppS (A1OE_815).
* di-trans,poly-cis-Undecaprenyl diphosphate => di-trans,poly-cis-Undecaprenyl phosphate. di-trans,poly-cis-Undecaprenyl diphosphate + H2O <=> di-trans,poly-cis-Undecaprenyl phosphate + Orthophosphate (R05627, EC 3.6.1.27). Catalysed by undecaprenyl-diphosphatase: A1OE_1404.

[Other genes on the map]
* A1OE_457: penicillin-binding, 1A family protein [K05366; EC 2.4.99.28, 3.4.16.4]
* mrdB (A1OE_1319): rod shape-determining protein RodA [K05837; EC 2.4.99.28]
* mrdA (A1OE_1318): penicillin-binding protein 2 [K05515; EC 3.4.16.4]
* A1OE_926: D-alanyl-D-alanine carboxypeptidase family protein [K07258; EC 3.4.16.4]
